Glutathione metabolism in Psychrobacter sanguinis

Class: Sulfur metabolism. Proteins placed by automatic annotation (unreviewed entries).

Member: glutathione gamma-glutamate hydrolase (EC 3.4.19.13); gamma-glutamyltransferase (EC 2.3.2.2). Genes: ggt (GB996_08145, A0A844M2L7)
  glutathione + H2O = L-cysteinylglycine + L-glutamate [RHEA:28807]
  an N-terminal (5-L-glutamyl)-[peptide] + an alpha-amino acid = 5-L-glutamyl amino acid + an N-terminal L-alpha-aminoacyl-[peptide] [RHEA:23904]
  an S-substituted glutathione + H2O = an S-substituted L-cysteinylglycine + L-glutamate [RHEA:59468]
